Cellular respiration > oxidative phosphorylation > NADH dehydrogenase complex > module P (proton translocation) > component ND3/NQO7
Medicago truncatula, MapMan bin assignment (PLAZA 5.0)

Identifier: 2.4.1.3.3
Parent bin: Cellular respiration > oxidative phosphorylation > NADH dehydrogenase complex > module P (proton translocation)

Genes assigned to this bin (1):
- Medtr0082s0040
